A KEGG organism pathway
Organism: Mycobacterium lepraemurium (Prokaryotes > Bacteria > Actinomycetota > Mycobacterium)
Projected from a reference pathway through KEGG orthologs, so not all of it need apply to this organism.

## Reactions
3-Hydroxy-3-(4-methylpent-3-en-1-yl)glutaryl-CoA => 7-Methyl-3-oxo-6-octenoyl-CoA. 3-Hydroxy-3-(4-methylpent-3-en-1-yl)glutaryl-CoA <=> 7-Methyl-3-oxo-6-octenoyl-CoA + Acetate (R08090, EC 4.1.3.4). Catalysed by hydroxymethylglutaryl-CoA lyase: MLM_3224.
7-Methyl-3-oxo-6-octenoyl-CoA => 5-Methylhex-4-enoyl-CoA. 7-Methyl-3-oxo-6-octenoyl-CoA + CoA <=> 5-Methylhex-4-enoyl-CoA + Acetyl-CoA (R08091, EC 2.3.1.16). Catalysed by acetyl-CoA acyltransferase: MLM_0748, MLM_0759, MLM_1421.
(2E)-5-Methylhexa-2,4-dienoyl-CoA => 3-Hydroxy-5-methylhex-4-enoyl-CoA. (2E)-5-Methylhexa-2,4-dienoyl-CoA + H2O <=> 3-Hydroxy-5-methylhex-4-enoyl-CoA (R08093, EC 4.2.1.17). Catalysed by enoyl-CoA hydratase: MLM_1142, MLM_1769, MLM_3127; 3-hydroxyacyl-CoA dehydrogenase / enoyl-CoA hydratase / 3-hydroxybutyryl-CoA epimerase: MLM_0939.
3-Hydroxy-5-methylhex-4-enoyl-CoA => 5-Methyl-3-oxo-4-hexenoyl-CoA. 3-Hydroxy-5-methylhex-4-enoyl-CoA + NAD+ <=> 5-Methyl-3-oxo-4-hexenoyl-CoA + NADH + H+ (R08094, EC 1.1.1.35). Catalysed by 3-hydroxyacyl-CoA dehydrogenase / enoyl-CoA hydratase / 3-hydroxybutyryl-CoA epimerase: MLM_0939.
5-Methyl-3-oxo-4-hexenoyl-CoA => 3-Methylcrotonyl-CoA. 5-Methyl-3-oxo-4-hexenoyl-CoA + CoA <=> 3-Methylcrotonyl-CoA + Acetyl-CoA (R08095, EC 2.3.1.16). Catalysed by acetyl-CoA acyltransferase: MLM_0748, MLM_0759, MLM_1421.
cis-2-Methyl-5-isopropylhexa-2,5-dienoyl-CoA => 3-Hydroxy-2,6-dimethyl-5-methylene-heptanoyl-CoA. cis-2-Methyl-5-isopropylhexa-2,5-dienoyl-CoA + H2O <=> 3-Hydroxy-2,6-dimethyl-5-methylene-heptanoyl-CoA (R06411, EC 4.2.1.17). Catalysed by enoyl-CoA hydratase: MLM_1142, MLM_1769, MLM_3127; 3-hydroxyacyl-CoA dehydrogenase / enoyl-CoA hydratase / 3-hydroxybutyryl-CoA epimerase: MLM_0939.
trans-2-Methyl-5-isopropylhexa-2,5-dienoyl-CoA => 3-Hydroxy-2,6-dimethyl-5-methylene-heptanoyl-CoA. trans-2-Methyl-5-isopropylhexa-2,5-dienoyl-CoA + H2O <=> 3-Hydroxy-2,6-dimethyl-5-methylene-heptanoyl-CoA (R06412, EC 4.2.1.17). Catalysed by enoyl-CoA hydratase: MLM_1142, MLM_1769, MLM_3127; 3-hydroxyacyl-CoA dehydrogenase / enoyl-CoA hydratase / 3-hydroxybutyryl-CoA epimerase: MLM_0939.
Links (R)-(+)-Citronellal and Citronellate. (R)-(+)-Citronellal + NAD+ + H2O <=> Citronellate + NADH + H+ (R08087, EC 1.2.1.-). Catalysed by citronellol/citronellal dehydrogenase: MLM_3332.
Links (S)-(-)-Citronellal and Citronellate. (S)-(-)-Citronellal + NAD+ + H2O <=> Citronellate + NADH + H+ (R08096, EC 1.2.1.-). Catalysed by citronellol/citronellal dehydrogenase: MLM_3332.
Links beta-Citronellol and (R)-(+)-Citronellal. beta-Citronellol + NAD+ <=> (R)-(+)-Citronellal + NADH + H+ (R10125, EC 1.1.1.-). Catalysed by citronellol/citronellal dehydrogenase: MLM_3332.
Links (-)-Citronellol and (S)-(-)-Citronellal. (-)-Citronellol + NAD+ <=> (S)-(-)-Citronellal + NADH + H+ (R10126, EC 1.1.1.-). Catalysed by citronellol/citronellal dehydrogenase: MLM_3332.

Name of this pathway: Pinene, camphor and geraniol degradation - Mycobacterium lepraemurium
KEGG pathway mlp00907
Class: Metabolism > Metabolism of terpenoids and polyketides
